PNMA1
Organism: Homo sapiens
Evidence: text mining, prediction, high-throughput screens or automatic expansion of pathway diagrams; not curated as such by hand
Identifier: Q8ND90
Protein name: Paraneoplastic antigen Ma1

Text-mined or predicted regulation:
1. Transcription factors without a cited paper, each regulates transcription of PNMA1: E2F4, GATA2, GATA3, HNF4A [PAZAR, DoRothEA confidence D]